# Glycerophospholipid metabolism - Lachnoanaerobaculum gingivalis
KEGG pathway lgg00564
Organism: Lachnoanaerobaculum gingivalis (Prokaryotes > Bacteria > Clostridia > Lachnoanaerobaculum)
The steps and any description are KEGG's general ones. This genome's genes are matched to them by orthology.
Class: Metabolism > Lipid metabolism

Phosphatidylethanolamine (PE) biosynthesis, PA => PS => PE (module M00093, complete in this genome)
1. Phosphatidate => CDP-diacylglycerol. CTP + Phosphatidate <=> Diphosphate + CDP-diacylglycerol (R01799, EC 2.7.7.41). Catalysed by phosphatidate cytidylyltransferase: QJR73_05870.
2. CDP-diacylglycerol => Phosphatidylserine. CDP-diacylglycerol + L-Serine <=> CMP + Phosphatidylserine (R01800, EC 2.7.8.8). Catalysed by CDP-diacylglycerol---serine O-phosphatidyltransferase: QJR73_00290.
3. Phosphatidylserine => Phosphatidylethanolamine. Phosphatidylserine <=> Phosphatidylethanolamine + CO2 (R02055, EC 4.1.1.65). Catalysed by phosphatidylserine decarboxylase: QJR73_00295.

Further reactions
sn-Glycero-3-phosphocholine => sn-Glycerol 3-phosphate + Choline. sn-Glycero-3-phosphocholine + H2O <=> Choline + sn-Glycerol 3-phosphate (R01030, EC 3.1.4.46). Catalysed by glycerophosphoryl diester phosphodiesterase: QJR73_04870, QJR73_07155.
sn-Glycerol 3-phosphate <=> Glycerone phosphate. sn-Glycerol 3-phosphate + NAD+ <=> Glycerone phosphate + NADH + H+ (R00842, EC 1.1.1.94). Catalysed by glycerol-3-phosphate dehydrogenase (NAD(P)+): QJR73_07085.
1-Acyl-sn-glycerol 3-phosphate => Phosphatidate. Phosphatidate + CoA <=> 1-Acyl-sn-glycerol 3-phosphate + Acyl-CoA (R02241, EC 2.3.1.51). Catalysed by 1-acyl-sn-glycerol-3-phosphate acyltransferase: QJR73_05570.
sn-Glycerol 3-phosphate <=> Glycerone phosphate. sn-Glycerol 3-phosphate + NADP+ <=> Glycerone phosphate + NADPH + H+ (R00844, EC 1.1.1.94). Catalysed by glycerol-3-phosphate dehydrogenase (NAD(P)+): QJR73_07085.
sn-Glycerol 3-phosphate => 1-Acyl-sn-glycerol 3-phosphate. Acyl phosphate + sn-Glycerol 3-phosphate <=> 1-Acyl-sn-glycerol 3-phosphate + Orthophosphate (R12241, EC 2.3.1.275). Catalysed by acyl phosphate:glycerol-3-phosphate acyltransferase: plsY (QJR73_07090).
sn-Glycero-3-phosphoethanolamine => Ethanolamine + sn-Glycerol 3-phosphate. sn-Glycero-3-phosphoethanolamine + H2O <=> Ethanolamine + sn-Glycerol 3-phosphate (R01470, EC 3.1.4.46). Catalysed by glycerophosphoryl diester phosphodiesterase: QJR73_04870, QJR73_07155.
CDP-diacylglycerol => Phosphatidylglycerophosphate. CDP-diacylglycerol + sn-Glycerol 3-phosphate <=> CMP + Phosphatidylglycerophosphate (R01801, EC 2.7.8.5). Catalysed by CDP-diacylglycerol---glycerol-3-phosphate 3-phosphatidyltransferase: pgsA (QJR73_05475).
Phosphatidylglycerol => Cardiolipin. 2 Phosphatidylglycerol <=> Cardiolipin + Glycerol (R07390, EC 2.7.8.-). Catalysed by cardiolipin synthase A/B: cls (QJR73_05565).

Compounds on the reference map, across all species
Acyl-CoA; L-Serine; Acetaldehyde; sn-Glycerol 3-phosphate; Glycerone phosphate; Choline; Phosphatidylcholine; Ethanolamine; CDP-diacylglycerol; CDP-choline; Phosphatidylglycerol; Ethanolamine phosphate; Phosphatidylethanolamine; Phosphatidate; CDP-glycerol; CDP-ethanolamine; Choline phosphate; sn-Glycerol 1-phosphate; 1,2-Diacyl-sn-glycerol; sn-Glycero-3-phosphocholine; 1-Acyl-sn-glycerol 3-phosphate; 1-Phosphatidyl-D-myo-inositol; N-Methylethanolamine phosphate; sn-Glycero-3-phosphoethanolamine; Phosphatidyl-N-methylethanolamine; Acetylcholine; Phosphatidylserine; Acylglycerone phosphate; 1-Acylglycerophosphoinositol; L-Serine-phosphoethanolamine; Phosphatidylglycerophosphate; 2-Acyl-sn-glycerol 3-phosphate; 1-Acyl-sn-glycero-3-phosphocholine; 2-Acyl-sn-glycero-3-phosphocholine; Phosphatidyl-N-dimethylethanolamine; 1-Acyl-sn-glycero-3-phosphoethanolamine; 3-(O-Geranylgeranyl)-sn-glycerol 1-phosphate; 2,3-Bis-(O-geranylgeranyl)-sn-glycerol 1-phosphate; 2-Acyl-sn-glycero-3-phosphoethanolamine; 2-Acyl-sn-glycero-3-phosphoserine; Aminoacyl-phosphatidylglycerol; Cardiolipin; Triethanolamine; Diethanolamine; Phosphodimethylethanolamine; CDP-2,3-bis-(O-geranylgeranyl)-sn-glycerol; 1-Acyl-sn-glycero-3-phosphoserine; 1-Acyl-sn-glycero-3-phosphoglycerol; Monolysocardiolipin; Diacylglycerylhomoserine; Diacylglyceryl-N,N,N-trimethylhomoserine; 2,3-Bis-(O-geranylgeranyl)-sn-glycero-1-phospho-L-serine; 2,3-Bis-(O-phytanyl)-sn-glycerol 1-phosphate; Heptaprenylglyceryl phosphate; Heptaprenylglycerol; Diacetylheptaprenylglycerol

Modules complete in this genome
Phosphatidylethanolamine (PE) biosynthesis, PA => PS => PE (M00093)

Related pathways
Glycolysis / Gluconeogenesis; Glycine, serine and threonine metabolism; Glycerolipid metabolism; Pyruvate metabolism
